A KEGG organism pathway
Organism: Sulfurospirillum deleyianum (Prokaryotes > Bacteria > Campylobacterota > Sulfurospirillum)
Derived from the reference map by orthology, which does not show that the pathway is active here.

## Interactions and regulation (reference wiring, genes placed by orthology)
* Key: -> activation, -| inhibition, => induced expression, =| repressed expression, --- binding, -+- dissociation, ..> indirect effect, -/- lost interaction, ... state change.
* Sdel_1890 [luxS] is linked to R-THMF (relation type not given)

## Genes
* Sdel_1890: S-ribosylhomocysteine lyase [K07173; EC 4.4.1.21]
* Sdel_0572: Anthranilate synthase [K01657; EC 4.1.3.27]
* Sdel_1681: glutamine amidotransferase of anthranilate synthase [K01658; EC 4.1.3.27]
* Sdel_1315: phospho-2-dehydro-3-deoxyheptonate aldolase [K01626; EC 2.5.1.54]
* Sdel_1461: response regulator receiver [K07667]
* Sdel_0761: P-type conjugative transfer protein TrbJ [K20266]
* Sdel_0763: P-type conjugative transfer protein TrbL [K07344]
* Sdel_0475: Extracellular ligand-binding receptor [K01999]
* Sdel_1490: Extracellular ligand-binding receptor [K01999]
* Sdel_0476: inner-membrane translocator [K01997]
* Sdel_0477: inner-membrane translocator [K01998]
* Sdel_0478: ABC transporter related protein [K01995]
* Sdel_0479: ABC transporter related protein [K01996]
* Sdel_0136: AMP-dependent synthetase and ligase [K01897; EC 6.2.1.3]
* Sdel_1457: AMP-dependent synthetase and ligase [K01897; EC 6.2.1.3]
* Sdel_0390: cyclic nucleotide-binding protein [K10914]
* Sdel_0710: cyclic nucleotide-binding protein [K10914]
* Sdel_0380: GTP cyclohydrolase II [K01497; EC 3.5.4.25]
* Sdel_0251: riboflavin biosynthesis protein RibD [K11752; EC 3.5.4.26, 1.1.1.193]
* Sdel_1164: RND efflux system, outer membrane lipoprotein, NodT family [K18139]
* Sdel_1884: RND efflux system, outer membrane lipoprotein, NodT family [K18139]
* Sdel_0892: response regulator receiver [K14983]
* Sdel_1902: extracellular solute-binding protein family 5 [K02035]
* Sdel_0364: extracellular solute-binding protein family 5 [K02035]
* Sdel_0425: binding-protein-dependent transport systems inner membrane component [K02033]
* Sdel_1138: binding-protein-dependent transport systems inner membrane component [K02034]
* Sdel_1663: ABC transporter related protein [K02031]
* Sdel_1393: membrane protein insertase, YidC/Oxa1 family [K03217]
* Sdel_0347: preprotein translocase, SecE subunit [K03073]
* Sdel_2278: preprotein translocase, SecG subunit [K03075]
* Sdel_1949: preprotein translocase, SecY subunit [K03076]
* Sdel_1622: preprotein translocase, YajC subunit [K03210]
* Sdel_1388: preprotein translocase, SecA subunit [K03070; EC 7.4.2.8]
* Sdel_0881: signal recognition particle-docking protein FtsY [K03110]
* Sdel_1650: signal recognition particle protein [K03106; EC 3.6.5.4]

This pathway is Quorum sensing - Sulfurospirillum deleyianum.
KEGG pathway sdl02024
Class: Cellular Processes > Cellular community - prokaryotes

Quorum sensing (QS) is a regulatory system that allows bacteria to share information about cell density and adjust gene expression accordingly. All QS bacteria produce and release chemical signal molecules called autoinducers (AIs) that increase in concentration as a function of cell density. The most commonly studied AIs belong to one of the following three categories: acylated homoserine lactones, also referred to as AI-1, used by Gram-negative bacteria; peptide signals, used by Gram-positive bacteria; and AI-2, used by both Gram-negative and Gram-positive bacteria. QS can be divided into at least 4 steps: production of AIs by the bacterial cell; release of AIs, either actively or passively, into the surrounding environment; recognition of AIs by specific receptors; and leading to changes in gene regulation once they exceed a threshold concentration. The processes controlled by QS include virulence, competence, conjugation, antibiotic production, motility, sporulation, and biofilm formation.
